Organism: Homo sapiens
Evidence: text mining, prediction, high-throughput screens or automatic expansion of pathway diagrams; not curated as such by hand

Text-mined or predicted regulation:
E2F4 (Transcription factor E2F4) regulates transcription of [this gene product] [HTRIdb, PAZAR, DoRothEA confidence D; PMID 17531812]
Transcription factors without a cited paper, each regulates transcription of [this gene product]: CTCF, ESR1, ETS1, HNF4A, MITF, TFAP2C [PAZAR, DoRothEA confidence D]; E2F1 [ENCODE-proximal, PAZAR, DoRothEA confidence D]; MYC, NRF1 [ENCODE-proximal]; SNAPC4 [ReMap, DoRothEA confidence D]; SREBF1 [ENCODE-proximal, ReMap, DoRothEA confidence D]; ZBTB33 [ARACNe-GTEx, ENCODE-proximal, HOCOMOCO, JASPAR, ReMap, DoRothEA confidence B]

Intercellular roles and location: intracellular

Target: NANP
Identifier: Q8TBE9
Protein name: N-acylneuraminate-9-phosphatase